Organism: Micromonospora endolithica. Proteins placed by automatic annotation (unreviewed entries).

Other members. Genes: D7223_21130 (A0A3A9Z689)

Pathway: protein glycosylation (protein modification) in Micromonospora endolithica.
